A KEGG organism pathway
Organism: Micromonospora aurantiaca (Prokaryotes > Bacteria > Actinomycetota > Micromonospora)
Derived from the reference map by orthology, which does not show that the pathway is active here.

## Genes
- Micau_0145: hypothetical protein [K19720]
- Micau_0890: enolase [K01689; EC 4.2.1.11]

This pathway is Cytoskeleton in muscle cells - Micromonospora aurantiaca.
KEGG pathway mau04820
Class: Cellular Processes > Cell motility
